AGORA2 Yersinia enterocolitica subsp palearctica YE P4: Ascorbate and aldarate metabolism
Organism: Yersinia enterocolitica subsp palearctica YE P4
4 reactions and 5 genes.

1. galactarate dehydratase (GALCTD), EC 4.2.1.42
   D-Galactarate → 5-Dehydro-4-deoxy-D-glucarate + H2O  (cytosol)
   Genes: WP_005162597.1 or YEP4_RS04645
   MetaNetX MNXR2498

2. glucarate dehydratase (GLCRD), EC 4.2.1.40
   D-glucarate(2-) → 5-Dehydro-4-deoxy-D-glucarate + H2O  (cytosol)
   Genes: WP_005157442.1
   MetaNetX MNXR2675

3. D-glucarate hydro-lyase (GLCRHL), EC 4.2.1.40
   D-glucarate(2-) → 2-Dehydro-3-deoxy-D-glucarate + H2O  (cytosol)
   Genes: WP_005157442.1
   MetaNetX MNXR17798

4. L-Gulono-1,4-lactone lactonohydrolase (LGCN14LACH)
   L-gulono-1,4-lactone + H2O ⇌ L-gulonate + H+  (cytosol)
   Genes: WP_005161343.1 or WP_005163999.1